Phosphotransferase system (PTS) - Eubacterium eligens
KEGG pathway eel02060
Organism: Eubacterium eligens (Prokaryotes > Bacteria > Clostridia > Lachnospira)
The steps and any description are KEGG's general ones. This genome's genes are matched to them by orthology.
Class: Environmental Information Processing > Membrane transport

The phosphoenolpyruvate (PEP)-dependent phosphotransferase system (PTS) is a major mechanism used by bacteria for uptake of carbohydrates, particularly hexoses, hexitols, and disaccharides, where the source of energy is from PEP. The PTS consists of two general components, enzyme I (EI) and histidine phosphocarrier protein (HPr), and of membrane-bound sugar specific permeases (enzymes II). Each enzyme II (EII) complex consists of one or two hydrophobic integral membrane domains (domains C and D) and two hydrophilic domains (domains A and B). EII complexes may exist as distinct proteins or as a single multidomain protein. The PTS catalyzes the uptake of carbohydrates and their conversion into their respective phosphoesters during transport. There are four successive phosphoryl transfers in the PTS. Initial autophosphorylation of EI, using PEP as a substrate, is followed by transfer of the phosphoryl group from EI to HPr. EIIA catalyzes the self-phosphoryl transfer from HPr after which the phosphoryl group is transferred to histidine or cysteine residues of EIIB. The sugar is transported through the membrane-bound EIIC and is phosphorylated by the appropriate sugar-specific EIIB.

Interactions and regulation:
  Key: -> activation, -| inhibition, => induced expression, =| repressed expression, --- binding, -+- dissociation, ..> indirect effect, -/- lost interaction, ... state change.
  EUBELI_01272 [ptsI]/EUBELI_20515 [ptsI] -> EUBELI_00481 [ptsH] group (EUBELI_00481 [ptsH], EUBELI_01159 [ptsH], EUBELI_01299 [ptsH], EUBELI_01408 [ptsH], EUBELI_01624 [ptsH], EUBELI_20516 [ptsH]) (phosphorylation)
  EUBELI_00481 [ptsH] group -> EUBELI_20078 [nagE] (phosphorylation)
  EUBELI_20078 [nagE] is linked to N-Acetyl-D-glucosamine 6-phosphate (relation type not given)
  EUBELI_00481 [ptsH] group -> EUBELI_20517 [fruA] (phosphorylation)
  EUBELI_20518 [fruK] is linked to D-Fructose 1,6-bisphosphate (relation type not given)
  N-Acetyl-D-glucosamine is linked to EUBELI_20078 [nagE] (relation type not given)

Genes:
  EUBELI_01272: Hypothetical protein [K08483; EC 2.7.3.9]
  EUBELI_20515: phosphotransferase system, enzyme I [K08483; EC 2.7.3.9]
  EUBELI_00481: Hypothetical protein [K02784]
  EUBELI_01159: Hypothetical protein [K02784]
  EUBELI_01299: phosphocarrier protein HPr [K02784]
  EUBELI_01408: Hypothetical protein [K02784]
  EUBELI_01624: phosphocarrier protein HPr [K02784]
  EUBELI_20516: phosphocarrier protein HPr [K02784]
  EUBELI_20078: PTS system, N-acetylglucosamine-specific IIB component / PTS system, N-acetylglucosamine-specific IIC component [K02804; EC 2.7.1.193]
  EUBELI_20517: protein-Np-phosphohistidine-sugar phosphotransferase [K02770; EC 2.7.1.202]
  EUBELI_20518: 1-phosphofructokinase [K00882; EC 2.7.1.56]
